SLC16A7: predicted functional interactions
Reactome functional interaction network. Organism: Homo sapiens.

SLC16A7 has a predicted functional interaction (classifier score) with SLC16A4 (0.88).